KBase model GCF_001274535.1: Glycolysis / Gluconeogenesis
Organism: Leptotrichia sp. oral taxon 212
18 reactions and 20 genes.
The model file names no subsystems; reactions are grouped by the subsystem or pathway that their identifiers have in BiGG, VMH, KEGG or MetaCyc, so a group may be only a fragment of its pathway.

- ATP + Oxaloacetate -> ADP + CO2 + Phosphoenolpyruvate in the cytosol. ATP:oxaloacetate carboxy-lyase (transphosphorylating;phosphoenolpyruvate-forming) (EC 4.1.1.49), encoded by AMK43_RS00100.
- ATP + Pyruvate <-> ADP + Phosphoenolpyruvate + H+ in the cytosol. ATP:pyruvate 2-O-phosphotransferase (EC 2.7.1.40), encoded by AMK43_RS06680.
- 2-Phospho-D-glycerate <-> H2O + Phosphoenolpyruvate in the cytosol. 2-phospho-D-glycerate hydro-lyase (phosphoenolpyruvate-forming) (EC 4.2.1.11), encoded by AMK43_RS01505.
- H2O + Salicin-6P -> beta-D-Glucose 6-phosphate + Saligenin in the cytosol. Salicin 6-phosphate glucohydrolase (EC 3.2.1.86), encoded by AMK43_RS01705 and AMK43_RS10245.
- beta-D-Glucose 6-phosphate <-> D-fructose-6-phosphate in the cytosol. beta-D-Glucose 6-phosphate ketol-isomerase (EC 5.3.1.9), encoded by AMK43_RS10715.
- ATP + beta-D-Glucose <-> ADP + H+ + beta-D-Glucose 6-phosphate in the cytosol. ATP:beta-D-glucose 6-phosphotransferase (EC 2.7.1.1, 2.7.1.2), encoded by AMK43_RS01860 and AMK43_RS08230.
- D-glucose-6-phosphate <-> beta-D-Glucose 6-phosphate in the cytosol. alpha-D-Glucose 6-phosphate ketol-isomerase (EC 5.1.3.15, 5.3.1.9), encoded by AMK43_RS10715.
- NAD + Phosphate + Glyceraldehyde3-phosphate <-> NADH + H+ + 1,3-Bisphospho-D-glycerate in the cytosol. D-Glyceraldehyde-3-phosphate:NAD+ oxidoreductase(phosphorylating) (EC 1.2.1.12, 1.2.1.59), encoded by AMK43_RS00235.
- ATP + 3-Phosphoglycerate <-> ADP + 1,3-Bisphospho-D-glycerate in the cytosol. ATP:3-phospho-D-glycerate 1-phosphotransferase (EC 2.7.2.3), encoded by AMK43_RS10655.
- Glyceraldehyde3-phosphate <-> Glycerone-phosphate in the cytosol. D-glyceraldehyde-3-phosphate aldose-ketose-isomerase (EC 5.3.1.1), encoded by AMK43_RS02345.
- ADPglucose + glycogen(n-1) <-> ADP + Glycogen in the cytosol. glycogen synthase (ADPGlc) (EC 2.4.1.21), encoded by AMK43_RS07565.
- Acetyl-CoA + Dihydrolipoamide <-> CoA + S-Acetyldihydrolipoamide in the cytosol. acetyl-CoA:enzyme N6-(dihydrolipoyl)lysine S-acetyltransferase (EC 2.3.1.12), encoded by AMK43_RS02710.
- H2O + Arbutin-6P -> Quinol + beta-D-Glucose 6-phosphate in the cytosol. Arbutin 6-phosphate glucohydrolase (EC 3.2.1.86), encoded by AMK43_RS01705 and AMK43_RS10245.
- 2-Phospho-D-glycerate <-> 3-Phosphoglycerate in the cytosol. 2-Phospho-D-glycerate 2,3-phosphomutase (EC 5.4.2.1, 5.4.2.11, 5.4.2.12), encoded by AMK43_RS00750 or AMK43_RS08855.
- NAD + Ethanol <-> NADH + H+ + Acetaldehyde in the cytosol. Ethanol:NAD+ oxidoreductase (EC 1.1.1.1, 1.1.1.71), encoded by AMK43_RS07020.
- Pyruvate + TPP + H+ -> CO2 + 2-Hydroxyethyl-ThPP in the cytosol. pyruvate:thiamin diphosphate acetaldehydetransferase (decarboxylating) (EC 1.2.4.1, 2.2.1.6, 4.1.1.1), encoded by AMK43_RS08105 and AMK43_RS08100.
- D-Glucose <-> beta-D-Glucose in the cytosol. D-glucose 1-epimerase (EC 5.1.3.3), encoded by AMK43_RS02010.
- H2O + NADP + Glyceraldehyde3-phosphate -> NADPH + 2 H+ + 3-Phosphoglycerate in the cytosol. D-glyceraldehyde 3-phosphate:NADP+ oxidoreductase (EC 1.2.1.9), encoded by AMK43_RS09155.

Genes: AMK43_RS00100, AMK43_RS06680, AMK43_RS01705, AMK43_RS10245, AMK43_RS00235, AMK43_RS10715, AMK43_RS02345, AMK43_RS07565, AMK43_RS02710, AMK43_RS01860, AMK43_RS08230, AMK43_RS10655, AMK43_RS00750, AMK43_RS08855, AMK43_RS07020, AMK43_RS08105, AMK43_RS08100, AMK43_RS01505, AMK43_RS02010, AMK43_RS09155